One subsystem of Corynebacterium-Pseudopelargi (paromita98/RECONSTRUCTION-OF-GENOME-SCALE-METABOLIC-MODEL), a genome-scale metabolic model of Corynebacterium pseudopelargi: 6 reactions and 1 gene.

- H2O + TRHL => 2 D-Glucose in the cytosol. alpha,alpha-Trehalose glucohydrolase (EC 3.2.1.28), encoded by NZ_CP033898_1_2269363_2267579.
- D-Glucose + ATP => H+ + ADP + D-glucose-6-phosphate in the cytosol. ATP:D-glucose 6-phosphotransferase (EC 2.7.1.1, 2.7.1.2), no gene assigned.
- H2O + TRHL => 2 ALPHA-D-GLUCOSE in the cytosol. R06103 (EC 3.2.1.28), encoded by NZ_CP033898_1_2269363_2267579.
- ATP + ALPHA-D-GLUCOSE => H+ + ADP + 6-O-phosphonato-alpha-D-glucopyranose in the cytosol. ATP:alpha-D-glucose 6-phosphotransferase (EC 2.7.1.1, 2.7.1.2), no gene assigned.
- H2O + TRHL => 2 beta-D-Glucose in the cytosol. Trehalase (EC 3.2.1.28), encoded by NZ_CP033898_1_2269363_2267579.
- ATP + beta-D-Glucose => H+ + ADP + beta-D-Glucose 6-phosphate in the cytosol. ATP:beta-D-glucose 6-phosphotransferase (EC 2.7.1.1, 2.7.1.2), no gene assigned.

Subsystem: trehalose degradation II (cytosolic)